Organism: Kosmotoga olearia TBF 19.5.1, genome GCF_000023325.1 (Thermotogota); 1 of 11 orthologous groups of one pathway present.

- PrsA, Phosphoribosylpyrophosphate synthetase (COG0462; EC 2.7.6.1): KOLE_RS08760 (WP_015869063.1, 316 aa)
Not found in this genome: HisG (COG0040), HisI2 (COG0140), HisI1 (COG0139), HisA (COG0106), HisF (COG0107), HisH (COG0118), HisB2 (COG0131), HisB1/GmhB (COG0241), HIS2 (COG1387), HisD (COG0141)

Pathway or system: Histidine biosynthesis.
